# Thhalv10018889m.g targets

Organism: Eutrema salsugineum
Source: PlantRegMap
Method: promoter motif matches that lie in conserved elements or pass the FunTFBS conservation filter

Targets with a functional binding site (FunTFBS) (283):
Thhalv10006192m.g, Thhalv10014380m.g, Thhalv10015357m.g, Thhalv10011279m.g, Thhalv10026791m.g, Thhalv10028875m.g, Thhalv10019959m.g, Thhalv10014726m.g, Thhalv10018000m.g, Thhalv10029375m.g, Thhalv10010227m.g, Thhalv10006266m.g, Thhalv10021410m.g, Thhalv10007176m.g, Thhalv10028915m.g, Thhalv10025761m.g, Thhalv10012465m.g, Thhalv10027215m.g, Thhalv10018211m.g, Thhalv10011801m.g, Thhalv10016091m.g, Thhalv10021391m.g, Thhalv10004925m.g, Thhalv10009503m.g, Thhalv10028737m.g,
Thhalv10015018m.g, Thhalv10010670m.g, Thhalv10029093m.g, Thhalv10013805m.g, Thhalv10015075m.g, Thhalv10028714m.g, Thhalv10001914m.g, Thhalv10016998m.g, Thhalv10005741m.g, Thhalv10018209m.g, Thhalv10020164m.g, Thhalv10004143m.g, Thhalv10001614m.g, Thhalv10006631m.g, Thhalv10003995m.g, Thhalv10008708m.g, Thhalv10018840m.g, Thhalv10024771m.g, Thhalv10020332m.g, Thhalv10014064m.g, Thhalv10007520m.g, Thhalv10007678m.g, Thhalv10021368m.g, Thhalv10008268m.g, Thhalv10005790m.g,
Thhalv10026482m.g, Thhalv10016594m.g, Thhalv10025871m.g, Thhalv10009004m.g, Thhalv10005773m.g, Thhalv10018151m.g, Thhalv10010801m.g, Thhalv10020153m.g, Thhalv10016651m.g, Thhalv10024464m.g, Thhalv10003161m.g, Thhalv10002057m.g, Thhalv10014321m.g, Thhalv10016668m.g, Thhalv10008810m.g, Thhalv10014775m.g, Thhalv10022332m.g, Thhalv10007149m.g, Thhalv10028992m.g, Thhalv10002049m.g, Thhalv10008099m.g, Thhalv10005598m.g, Thhalv10015744m.g, Thhalv10009681m.g, Thhalv10008050m.g,
Thhalv10004405m.g, Thhalv10010138m.g, Thhalv10021161m.g, Thhalv10019838m.g, Thhalv10018021m.g, Thhalv10004248m.g, Thhalv10014965m.g, Thhalv10014186m.g, Thhalv10005967m.g, Thhalv10023702m.g, Thhalv10005235m.g, Thhalv10028735m.g, Thhalv10006191m.g, Thhalv10015934m.g, Thhalv10008228m.g, Thhalv10007833m.g, Thhalv10025341m.g, Thhalv10009416m.g, Thhalv10018390m.g, Thhalv10020730m.g, Thhalv10020015m.g, Thhalv10013736m.g, Thhalv10009622m.g, Thhalv10009143m.g, Thhalv10021042m.g,
Thhalv10027167m.g, Thhalv10006102m.g, Thhalv10004431m.g, Thhalv10028698m.g, Thhalv10024874m.g, Thhalv10021099m.g, Thhalv10024702m.g, Thhalv10019965m.g, Thhalv10007011m.g, Thhalv10028881m.g, Thhalv10010814m.g, Thhalv10013709m.g, Thhalv10016698m.g, Thhalv10008430m.g, Thhalv10024532m.g, Thhalv10004144m.g, Thhalv10016645m.g, Thhalv10014541m.g, Thhalv10024712m.g, Thhalv10007946m.g, Thhalv10010551m.g, Thhalv10019416m.g, Thhalv10025775m.g, Thhalv10019986m.g, Thhalv10010235m.g,
Thhalv10025930m.g, Thhalv10018715m.g, Thhalv10015364m.g, Thhalv10010404m.g, Thhalv10010997m.g, Thhalv10020734m.g, Thhalv10025559m.g, Thhalv10019600m.g, Thhalv10002984m.g, Thhalv10003728m.g, Thhalv10002588m.g, Thhalv10018516m.g, Thhalv10009848m.g, Thhalv10005405m.g, Thhalv10007109m.g, Thhalv10000204m.g, Thhalv10014329m.g, Thhalv10013682m.g, Thhalv10019302m.g, Thhalv10020498m.g, Thhalv10018889m.g, Thhalv10008385m.g, Thhalv10001379m.g, Thhalv10007982m.g, Thhalv10002409m.g,
Thhalv10010807m.g, Thhalv10003581m.g, Thhalv10018538m.g, Thhalv10017199m.g, Thhalv10010745m.g, Thhalv10008181m.g, Thhalv10021446m.g, Thhalv10000627m.g, Thhalv10015871m.g, Thhalv10015252m.g, Thhalv10014291m.g, Thhalv10025712m.g, Thhalv10005669m.g, Thhalv10007328m.g, Thhalv10009665m.g, Thhalv10012545m.g, Thhalv10010678m.g, Thhalv10017921m.g, Thhalv10020306m.g, Thhalv10008887m.g, Thhalv10023687m.g, Thhalv10006081m.g, Thhalv10007822m.g, Thhalv10008700m.g, Thhalv10019417m.g,
Thhalv10019634m.g, Thhalv10013051m.g, Thhalv10005837m.g, Thhalv10015611m.g, Thhalv10020111m.g, Thhalv10003510m.g, Thhalv10000986m.g, Thhalv10001566m.g, Thhalv10004510m.g, Thhalv10023564m.g, Thhalv10020616m.g, Thhalv10028964m.g, Thhalv10002587m.g, Thhalv10014307m.g, Thhalv10010756m.g, Thhalv10004516m.g, Thhalv10008985m.g, Thhalv10007474m.g, Thhalv10008559m.g, Thhalv10004469m.g, Thhalv10026347m.g, Thhalv10011444m.g, Thhalv10010474m.g, Thhalv10011167m.g, Thhalv10028452m.g,
Thhalv10028932m.g, Thhalv10018941m.g, Thhalv10015228m.g, Thhalv10001683m.g, Thhalv10026959m.g, Thhalv10003094m.g, Thhalv10007091m.g, Thhalv10008504m.g, Thhalv10022101m.g, Thhalv10025462m.g, Thhalv10019020m.g, Thhalv10003752m.g, Thhalv10026152m.g, Thhalv10014240m.g, Thhalv10001633m.g, Thhalv10008458m.g, Thhalv10025157m.g, Thhalv10013216m.g, Thhalv10005590m.g, Thhalv10001426m.g, Thhalv10022204m.g, Thhalv10026871m.g, Thhalv10024346m.g, Thhalv10020957m.g, Thhalv10016276m.g,
Thhalv10018403m.g, Thhalv10016687m.g, Thhalv10004278m.g, Thhalv10020683m.g, Thhalv10004084m.g, Thhalv10024286m.g, Thhalv10003526m.g, Thhalv10010478m.g, Thhalv10007802m.g, Thhalv10006472m.g, Thhalv10007867m.g, Thhalv10012937m.g, Thhalv10026328m.g, Thhalv10013010m.g, Thhalv10016012m.g, Thhalv10006140m.g, Thhalv10022440m.g, Thhalv10013021m.g, Thhalv10007270m.g, Thhalv10004869m.g, Thhalv10021240m.g, Thhalv10000934m.g, Thhalv10006085m.g, Thhalv10021092m.g, Thhalv10010417m.g,
Thhalv10008122m.g, Thhalv10008173m.g, Thhalv10017925m.g, Thhalv10014897m.g, Thhalv10021196m.g, Thhalv10000443m.g, Thhalv10000075m.g, Thhalv10020168m.g, Thhalv10025554m.g, Thhalv10008491m.g, Thhalv10004241m.g, Thhalv10026012m.g, Thhalv10005495m.g, Thhalv10001625m.g, Thhalv10018318m.g, Thhalv10008258m.g, Thhalv10021580m.g, Thhalv10020273m.g, Thhalv10010885m.g, Thhalv10007967m.g, Thhalv10026864m.g, Thhalv10004842m.g, Thhalv10012835m.g, Thhalv10011515m.g, Thhalv10012642m.g,
Thhalv10016994m.g, Thhalv10016894m.g, Thhalv10012694m.g, Thhalv10019041m.g, Thhalv10026455m.g, Thhalv10009042m.g, Thhalv10015471m.g, Thhalv10004339m.g

Targets with a motif in a conserved element (230):
Thhalv10000039m.g, Thhalv10000090m.g, Thhalv10000162m.g, Thhalv10000217m.g, Thhalv10000545m.g, Thhalv10000626m.g, Thhalv10000733m.g, Thhalv10000961m.g, Thhalv10000969m.g, Thhalv10001190m.g, Thhalv10001429m.g, Thhalv10001488m.g, Thhalv10001828m.g, Thhalv10001853m.g, Thhalv10002111m.g, Thhalv10002433m.g, Thhalv10002543m.g, Thhalv10002675m.g, Thhalv10002718m.g, Thhalv10002822m.g, Thhalv10003227m.g, Thhalv10003584m.g, Thhalv10003613m.g, Thhalv10003719m.g, Thhalv10003870m.g,
Thhalv10003902m.g, Thhalv10004123m.g, Thhalv10004312m.g, Thhalv10004442m.g, Thhalv10004448m.g, Thhalv10004481m.g, Thhalv10004511m.g, Thhalv10004605m.g, Thhalv10004693m.g, Thhalv10004786m.g, Thhalv10004991m.g, Thhalv10005083m.g, Thhalv10005291m.g, Thhalv10005330m.g, Thhalv10005603m.g, Thhalv10005632m.g, Thhalv10005650m.g, Thhalv10005678m.g, Thhalv10005878m.g, Thhalv10005929m.g, Thhalv10006280m.g, Thhalv10006294m.g, Thhalv10006362m.g, Thhalv10006424m.g, Thhalv10006682m.g,
Thhalv10006882m.g, Thhalv10006890m.g, Thhalv10007028m.g, Thhalv10007175m.g, Thhalv10007232m.g, Thhalv10007242m.g, Thhalv10007301m.g, Thhalv10007504m.g, Thhalv10007522m.g, Thhalv10007525m.g, Thhalv10007919m.g, Thhalv10007966m.g, Thhalv10008066m.g, Thhalv10008071m.g, Thhalv10008123m.g, Thhalv10008125m.g, Thhalv10008349m.g, Thhalv10008371m.g, Thhalv10008378m.g, Thhalv10008408m.g, Thhalv10008473m.g, Thhalv10008517m.g, Thhalv10008803m.g, Thhalv10008901m.g, Thhalv10008917m.g,
Thhalv10009150m.g, Thhalv10009312m.g, Thhalv10009443m.g, Thhalv10009486m.g, Thhalv10009644m.g, Thhalv10009861m.g, Thhalv10009909m.g, Thhalv10010121m.g, Thhalv10010203m.g, Thhalv10010221m.g, Thhalv10010297m.g, Thhalv10010434m.g, Thhalv10010492m.g, Thhalv10010582m.g, Thhalv10010751m.g, Thhalv10010762m.g, Thhalv10010821m.g, Thhalv10011022m.g, Thhalv10011111m.g, Thhalv10011171m.g, Thhalv10011184m.g, Thhalv10011251m.g, Thhalv10011405m.g, Thhalv10011438m.g, Thhalv10011440m.g,
Thhalv10011735m.g, Thhalv10011799m.g, Thhalv10012121m.g, Thhalv10012443m.g, Thhalv10012903m.g, Thhalv10013349m.g, Thhalv10013465m.g, Thhalv10013876m.g, Thhalv10013971m.g, Thhalv10014318m.g, Thhalv10014395m.g, Thhalv10014500m.g, Thhalv10014621m.g, Thhalv10014685m.g, Thhalv10014715m.g, Thhalv10014751m.g, Thhalv10014766m.g, Thhalv10014906m.g, Thhalv10015129m.g, Thhalv10015193m.g, Thhalv10015398m.g, Thhalv10016111m.g, Thhalv10016268m.g, Thhalv10016617m.g, Thhalv10016641m.g,
Thhalv10016643m.g, Thhalv10016714m.g, Thhalv10016761m.g, Thhalv10016960m.g, Thhalv10016980m.g, Thhalv10016991m.g, Thhalv10017040m.g, Thhalv10017044m.g, Thhalv10017227m.g, Thhalv10017294m.g, Thhalv10017598m.g, Thhalv10017897m.g, Thhalv10017965m.g, Thhalv10018129m.g, Thhalv10018241m.g, Thhalv10018306m.g, Thhalv10018309m.g, Thhalv10018352m.g, Thhalv10018425m.g, Thhalv10018518m.g, Thhalv10018661m.g, Thhalv10018686m.g, Thhalv10018704m.g, Thhalv10018739m.g, Thhalv10018852m.g,
Thhalv10018921m.g, Thhalv10019004m.g, Thhalv10019012m.g, Thhalv10019064m.g, Thhalv10019262m.g, Thhalv10019265m.g, Thhalv10019441m.g, Thhalv10019774m.g, Thhalv10019915m.g, Thhalv10020103m.g, Thhalv10020160m.g, Thhalv10020272m.g, Thhalv10020379m.g, Thhalv10020504m.g, Thhalv10020532m.g, Thhalv10020559m.g, Thhalv10020907m.g, Thhalv10020999m.g, Thhalv10021014m.g, Thhalv10021052m.g, Thhalv10021078m.g, Thhalv10021096m.g, Thhalv10021097m.g, Thhalv10021565m.g, Thhalv10021582m.g,
Thhalv10021729m.g, Thhalv10021838m.g, Thhalv10021919m.g, Thhalv10021922m.g, Thhalv10022002m.g, Thhalv10022608m.g, Thhalv10022729m.g, Thhalv10022821m.g, Thhalv10023336m.g, Thhalv10023375m.g, Thhalv10023593m.g, Thhalv10024066m.g, Thhalv10024221m.g, Thhalv10024521m.g, Thhalv10024813m.g, Thhalv10024906m.g, Thhalv10024927m.g, Thhalv10025007m.g, Thhalv10025046m.g, Thhalv10025059m.g, Thhalv10025194m.g, Thhalv10025200m.g, Thhalv10025222m.g, Thhalv10025252m.g, Thhalv10025308m.g,
Thhalv10025332m.g, Thhalv10025403m.g, Thhalv10025622m.g, Thhalv10025981m.g, Thhalv10026106m.g, Thhalv10026164m.g, Thhalv10026383m.g, Thhalv10026397m.g, Thhalv10026475m.g, Thhalv10026558m.g, Thhalv10026787m.g, Thhalv10026970m.g, Thhalv10027118m.g, Thhalv10027223m.g, Thhalv10027264m.g, Thhalv10027342m.g, Thhalv10027768m.g, Thhalv10027993m.g, Thhalv10028138m.g, Thhalv10028149m.g, Thhalv10028165m.g, Thhalv10028400m.g, Thhalv10028434m.g, Thhalv10028532m.g, Thhalv10028604m.g,
Thhalv10028803m.g, Thhalv10028808m.g, Thhalv10028814m.g, Thhalv10029019m.g, Thhalv10029353m.g
